AGORA2 Corynebacterium aurimucosum ATCC 700975: Pyruvate metabolism
Organism: Corynebacterium aurimucosum ATCC 700975
17 reactions and 23 genes.

- Aminoacetaldehyde + H2O + NAD+ <=> Glycine + 2 H+ + NADH in the cytosol. aldehyde dehydrogenase (aminoacetaldehyde, nad[c]) (EC 1.2.1.3), encoded by g.2212.peg.1211 or g.2212.peg.1300 or g.2212.peg.2300.
- D-Glyceraldehyde + H+ + NADH <=> Glycerol + NAD+ in the cytosol. alcohol dehydrogenase (glycerol) (EC 1.1.1.1), encoded by g.2212.peg.2269.
- glycerone + Phosphoenolpyruvate => Dihydroxyacetone phosphate + Pyruvate in the cytosol. Dihydroxyacetone phosphotransferase (EC 2.7.1.121), encoded by g.2212.peg.189 or g.2212.peg.189 or g.2212.peg.785 or g.2212.peg.189 or g.2212.peg.919.
- CoA + Pyruvate => Acetyl-CoA + Formate in the cytosol. pyruvate formate lyase (EC 2.3.1.54), encoded by (g.2212.peg.1878 or g.2212.peg.1780) or g.2212.peg.1395.
- Acetaldehyde + CoA + NAD+ <=> Acetyl-CoA + H+ + NADH in the cytosol. acetaldehyde dehydrogenase (acetylating) (EC 1.2.1.10), no gene assigned.
- Acetyl-CoA + Carboxybiotin-carboxyl-carrier protein => Holocarboxylase (biotin covalent bound to Lys residue of apoC) + Malonyl-CoA in the cytosol. Acetyl-CoA:carbon-dioxide ligase (ADP-forming) (EC 6.4.1.2), encoded by (g.2212.peg.2098 or g.2212.peg.1110) and (g.2212.peg.2098 or g.2212.peg.1110).
- Acetyl-CoA + phosphate <=> Acetyl phosphate + CoA in the cytosol. phosphotransacetylase (EC 2.3.1.8), encoded by g.2212.peg.1679.
- Acetate + ATP <=> Acetyl phosphate + ADP in the cytosol. acetate kinase (EC 2.7.2.1), encoded by g.2212.peg.1684.
- Acetyl phosphate + H2O => Acetate + H+ + phosphate in the cytosol. acylphosphatase (2) (EC 3.6.1.7), encoded by g.2212.peg.756.
- H2O + Pyruvate + Ubiquinone-8 => Acetate + CO2 + Ubiquinol-8 in the cytosol. pyruvate oxidase (EC 1.2.2.2), encoded by g.2212.peg.1413.
- H+ + Pyruvate => Acetaldehyde + CO2 in the cytosol. pyruvate decarboxylase (EC 4.1.1.1), encoded by g.2212.peg.637 or g.2212.peg.637.
- H2O + (R)-S-lactoylglutathionate(1-) => Reduced glutathione + H+ + D-lactate in the cytosol. Hydroxyacylglutathione Hydrolase (EC 3.1.2.6), encoded by g.2212.peg.925.
- L-lactate => Acetaldehyde + Formate in the cytosol. S lactate acetaldehyde lyase formate forming, encoded by g.2212.peg.1101 or g.2212.peg.1718.
- 2 Ferricytochrome c + L-lactate => 2 Ferrocytochrome C + 2 H+ + Pyruvate in the cytosol. L-Lactate dehydrogenase, irreversible, encoded by g.2212.peg.2315 or g.2212.peg.1926.
- L-lactate + Ubiquinone-8 => Pyruvate + Ubiquinol-8 in the cytosol. L-Lactate dehydrogenase (ubiquinone) (EC 1.1.2.3), encoded by g.2212.peg.2315 or g.2212.peg.1926.
- L-lactate + Menaquinone 8 => Menaquinol 8 + Pyruvate in the cytosol. L-Lactate dehydrogenase (menaquinone) (EC 1.1.2.3), encoded by g.2212.peg.2315 or g.2212.peg.1926.
- CO2 + H2O + Phosphoenolpyruvate => H+ + Oxaloacetate + phosphate in the cytosol. phosphoenolpyruvate carboxylase (EC 4.1.1.31), encoded by g.2212.peg.2256.